γ-glutamyl cycle

Organism: Oryza punctata
Source: OpunctataCyc enzyme list, placed on PMN pathways by enzyme name (computationally predicted pathway/genome database)

Steps:
1. L-cysteinylglycine + H2O => L-cysteine + glycine (EC 3.4.13.18; RXN-6622)
   no enzyme is linked to this step in the database
   follows step 5
2. 5-oxo-L-proline + 2 H2O + ATP => H+ + L-glutamate + phosphate + ADP (EC 3.5.2.9; 5-OXOPROLINASE-ATP-HYDROLYSING-RXN)
   enzyme: 5-oxoprolinase, encoded by OPUNC10G14500
   follows step 6
[glutathione biosynthesis]
3. L-glutamate + L-cysteine + ATP => γ-L-glutamyl-L-cysteine + ADP + phosphate + H+ (EC 6.3.2.2; GLUTCYSLIG-RXN)
   no enzyme is linked to this step in the database
4. glycine + γ-L-glutamyl-L-cysteine + ATP => glutathione + ADP + phosphate + H+ (EC 6.3.2.3; GLUTATHIONE-SYN-RXN)
   enzyme: glutathione synthetase, encoded by OPUNC11G17550, OPUNC12G07180, OPUNC12G12890
5. glutathione + a proteinogenic amino acid => an α-(γ-L-glutamyl)-L-amino acid + L-cysteinylglycine (EC 2.3.2.2; RXN-6601)
   enzyme: gamma-glutamyltranspeptidase, encoded by OPUNC04G12610, OPUNC01G02960, OPUNC07G00440
6. an α-(γ-L-glutamyl)-L-amino acid => an L-amino acid + 5-oxo-L-proline (EC 4.3.2.9; GAMMA-GLUTAMYLCYCLOTRANSFERASE-RXN)
   no enzyme is linked to this step in the database

Genes (7): OPUNC10G14500, OPUNC11G17550, OPUNC12G07180, OPUNC12G12890, OPUNC04G12610, OPUNC01G02960, OPUNC07G00440

Identifier: PWY-4041
Synonyms: glutathione metabolism
Pathway class: Reductant Biosynthesis
Sub-pathways: glutathione biosynthesis
Evidence in the reference record: computational

Summary (from the reference record of this pathway):
General background: The γ-glutamyl cycle has long been regarded as a glutathione-dependent amino acid transport system across membranes into cells such as L-cysteine, L-methionine, and L-glutamine [PMID 5274454]. Others have considered the cycle as a producer of extracellular signals, i.e. gamma-glutamyl amino acids, that are converted, for example to 5-oxoproline, which activates uptake and/or metabolism of amino acids [PMID 2575355]. In either case it has been demonstrated that the γ-glutamyl cycle links the intracellular glutathione biosynthesis and the consumption of glutathione, which represents the major thiol and reductant in eukaryotic organisms. About the pathway: The first step in the cycle comprises the formation of γ-glutamyl amino acids by cleaving the γ-peptide bond between glutamate and cysteine. The enzyme(s), i.e. γ-glutamyltransferase (GGT - syn. γ-glutamyl transpeptidase, EC 2.3.2.2) has been identified and partially characterized in Arabidopsis thaliana. It has been shown that the two identified genes encoding GGT are differentially expressed indicating variant functions in special tissues [PMID 17316175]. The following steps catalyzed by γ-glutamylcyclotransferase and 5-oxoprolinase producing 5-oxoproline and L-glutamate, respectively. Those enzymes have not yet been characterized in Arabidopsis, but have been shown to be present in plants [PMID 9601076] [PMID 7445678] [PMID 16660609] [PMID 11302195]. The final steps to close the cycle are carried out by glutamate-cysteine ligase and glutathione-synthase. The formation of the amide linkage between cycsteine and glutamate is catalyzed by the glutamate-cysteine ligase; the reaction has been regarded as rate-limiting step in the formation of glutathione and was characterized in Arabidopsis thaliana [PMID 1112810] [PMID 7937837]. Glutathione synthetase is a physiological dimer and catalyzes the ATP-dependent conversion of L-γ-glutamylcysteine to glutathione. The enzyme has been found and characterized in Arabidopsis confirming its molecular function by recombinant expressed protein and functional complementation of glutathione synthase deficient heterologous organisms [PMID 8612643] [PMID 8914526] [PMID 15302873].
